long chain fatty acid ester synthesis (engineered) in Candidatus Merdicola faecigallinarum
Subsystem of Merdicola_faecigallinarum_corn_gapFilled_adapted (ParkinsonLab/Chicken_microbiome), a genome-scale metabolic model of Candidatus Merdicola faecigallinarum. It holds 33 reactions.

1. Butanoate:CoA ligase (AMP-forming) (rxn00873_c0), EC 6.2.1.3
   ATP + CoA + Butyrate -> PPi + H+ + AMP + Butyryl-CoA  (cytosol)
   KEGG R01176; MetaNetX MNXR106852

2. Palmitate:CoA ligase (AMP-forming) (rxn00947_c0), EC 6.2.1.3
   ATP + CoA + Palmitate -> PPi + H+ + AMP + Palmitoyl-CoA  (cytosol)
   KEGG R01280; MetaNetX MNXR99153

3. FACOAL140(ISO) (rxn05247_c0), EC 6.2.1.3
   ATP + CoA + fa1 -> PPi + AMP + fa1coa  (cytosol)

4. FACOAL150(anteiso) (rxn05248_c0), EC 6.2.1.3
   ATP + CoA + fa4 -> PPi + AMP + fa4coa  (cytosol)

5. FACOAL150(ISO) (rxn05249_c0), EC 6.2.1.3
   ATP + CoA + fa3 -> PPi + AMP + fa3coa  (cytosol)

6. FACOAL160(ISO) (rxn05250_c0), EC 6.2.1.3
   ATP + CoA + fa6 -> PPi + AMP + fa6coa  (cytosol)

7. FACOAL170(anteiso) (rxn05251_c0), EC 6.2.1.3
   ATP + CoA + fa12 -> PPi + AMP + fa12coa  (cytosol)

8. FACOAL170(ISO) (rxn05252_c0), EC 6.2.1.3
   ATP + CoA + fa11 -> PPi + AMP + fa11coa  (cytosol)

9. acyl-coenzyme A ligase (rxn05736_c0), EC 6.2.1.3
   ATP + CoA + Myristic acid -> PPi + H+ + AMP + Myristoyl-CoA  (cytosol)

10. fatty-acid-CoA ligase (decanoate transport via vectoral Co-A coupling) (rxn08448_c0), EC 6.2.1.3
   ATP [cytosol] + CoA [cytosol] + H+ [extracellular space] + Decanoate [extracellular space] -> PPi [cytosol] + 2 H+ [cytosol] + AMP [cytosol] + Decanoyl-CoA [cytosol]

11. fatty-acid-CoA ligase (dodecanoate transport via vectoral Co-A coupling) (rxn08449_c0), EC 6.2.1.3
   ATP [cytosol] + CoA [cytosol] + H+ [extracellular space] + ddca [extracellular space] -> PPi [cytosol] + 2 H+ [cytosol] + AMP [cytosol] + Lauroyl-CoA [cytosol]

12. fatty-acid-CoA ligase (tetradecanoate transport via vectoral Co-A coupling) (rxn08450_c0), EC 6.2.1.3
   ATP [cytosol] + CoA [cytosol] + H+ [extracellular space] + Myristic acid [extracellular space] -> PPi [cytosol] + 2 H+ [cytosol] + AMP [cytosol] + Myristoyl-CoA [cytosol]

13. fatty-acid-CoA ligase (tetradecenoate transport via vectoral Co-A coupling) (rxn08451_c0), EC 6.2.1.3
   ATP [cytosol] + CoA [cytosol] + H+ [extracellular space] + tetradecenoate [extracellular space] -> PPi [cytosol] + H+ [cytosol] + AMP [cytosol] + Tetradecenoyl-CoA [cytosol]

14. fatty-acid-CoA ligase (hexadecanoate transport via vectoral Co-A coupling) (rxn08452_c0), EC 6.2.1.3
   ATP [cytosol] + CoA [cytosol] + H+ [extracellular space] + Palmitate [extracellular space] -> PPi [cytosol] + 2 H+ [cytosol] + AMP [cytosol] + Palmitoyl-CoA [cytosol]

15. fatty-acid-CoA ligase (hexadecenoate transport via vectoral Co-A coupling) (rxn08453_c0), EC 6.2.1.3
   ATP [cytosol] + CoA [cytosol] + H+ [extracellular space] + hexadecenoate [extracellular space] -> PPi [cytosol] + H+ [cytosol] + AMP [cytosol] + Hexadecenoyl-CoA [cytosol]

16. fatty-acid-CoA ligase (octadecanoate transport via vectoral Co-A coupling) (rxn08454_c0), EC 6.2.1.3
   ATP [cytosol] + CoA [cytosol] + H+ [extracellular space] + ocdca [extracellular space] -> PPi [cytosol] + 2 H+ [cytosol] + AMP [cytosol] + strcoa [cytosol]

17. fatty-acid-CoA ligase (octadecenoate transport via vectoral Co-A coupling) (rxn08455_c0), EC 6.2.1.3
   ATP [cytosol] + CoA [cytosol] + H+ [extracellular space] + octadecenoate [extracellular space] -> PPi [cytosol] + H+ [cytosol] + AMP [cytosol] + Octadecenoyl-CoA [cytosol]

18. fatty-acid-CoA ligase (hexanoate transport via vectoral Co-A coupling) (rxn08456_c0), EC 6.2.1.3
   ATP [cytosol] + CoA [cytosol] + H+ [extracellular space] + Hexanoate [extracellular space] -> PPi [cytosol] + 2 H+ [cytosol] + AMP [cytosol] + Hexanoyl-CoA [cytosol]

19. fatty-acid-CoA ligase (octanoate transport via vectoral Co-A coupling) (rxn08457_c0), EC 6.2.1.3
   ATP [cytosol] + CoA [cytosol] + H+ [extracellular space] + octanoate [extracellular space] -> PPi [cytosol] + 2 H+ [cytosol] + AMP [cytosol] + Octanoyl-CoA [cytosol]

20. octanoyl-CoA ligase (rxn09444_c0), EC 6.2.1.3
   ATP + CoA + octanoate -> PPi + H+ + AMP + Octanoyl-CoA  (cytosol)
   MetaNetX MNXR99205

21. fatty-acid--CoA ligase (octadecynoate) (rxn09447_c0), EC 6.2.1.3
   ATP + CoA + octadecynoate -> PPi + AMP + Octadecynoyl-CoA  (cytosol)

22. acyl-coenzyme A ligase (rxn09449_c0), EC 6.2.1.3
   ATP + CoA + ocdca -> PPi + H+ + AMP + strcoa  (cytosol)
   MetaNetX MNXR99164

23. acyl-coenzyme A ligase (rxn09452_c0), EC 6.2.1.3
   ATP + CoA + ddca -> PPi + H+ + AMP + Lauroyl-CoA  (cytosol)
   MetaNetX MNXR120051

24. fatty-acid--CoA ligase (decanoate), peroxisomal (rxn09453_c0), EC 6.2.1.3
   ATP + CoA + Decanoate -> PPi + H+ + AMP + Decanoyl-CoA  (cytosol)
   MetaNetX MNXR118203

25. fatty-acid--CoA ligase (Iso-C16:1) (rxn10019_c0), EC 6.2.1.3
   ATP + CoA + Fatty acid (Iso-C16:1) <-> PPi + H+ + AMP + Iso-C16:1 CoA  (cytosol)

26. fatty-acid--CoA ligase (anteiso-C17:1) (rxn10020_c0), EC 6.2.1.3
   ATP + CoA + Fatty acid (Anteiso-C17:1) <-> PPi + H+ + AMP + Anteiso-C17:1 CoA  (cytosol)

27. fatty-acid--CoA ligase (Iso-C17:1) (rxn10021_c0), EC 6.2.1.3
   ATP + CoA + Fatty acid (Iso-C17:1) <-> PPi + H+ + AMP + Iso-C17:1 CoA  (cytosol)

28. fatty-acid--CoA ligase (Iso-C14:0) (rxn10404_c0), EC 6.2.1.3
   ATP + CoA + fa1 -> PPi + AMP + Iso-C14:0 CoA  (cytosol)

29. fatty-acid--CoA ligase (anteiso-C15:0) (rxn10405_c0), EC 6.2.1.3
   ATP + CoA + fa4 -> PPi + AMP + Anteiso-C15:0 CoA  (cytosol)

30. fatty-acid--CoA ligase (Iso-C15:0) (rxn10406_c0), EC 6.2.1.3
   ATP + CoA + fa3 -> PPi + AMP + Iso-C15:0 CoA  (cytosol)

31. fatty-acid--CoA ligase (Iso-C16:0) (rxn10407_c0), EC 6.2.1.3
   ATP + CoA + fa6 -> PPi + AMP + Iso-C16:0 CoA  (cytosol)

32. fatty-acid--CoA ligase (Iso-C17:0) (rxn10409_c0), EC 6.2.1.3
   ATP + CoA + fa11 -> PPi + AMP + Iso-C17:0 CoA  (cytosol)

33. acyl coa transferase (c18:1(c9)) (rxn12282_c0), EC 6.2.1.3
   ATP + CoA + Oleate -> PPi + H+ + AMP + cis-octadec-9-enoyl-coa  (cytosol)
   MetaNetX MNXR122919